Polypeptide chain elongation in Ogataea arabinofermentans

Class: Protein biosynthesis. Proteins placed by automatic annotation (unreviewed entries).

Member. Genes: CANARDRAFT_27442 (A0A1E4T353)
  ATP + H2O = ADP + phosphate + H(+) [RHEA:13065]
Other members. Genes: MEF1 (CANARDRAFT_8507, A0A1E4SYI8)
